# Riboflavin metabolism - Streptococcus gallolyticus UCN34
KEGG pathway sga00740
Organism: Streptococcus gallolyticus UCN34 (Prokaryotes > Bacteria > Bacilli > Streptococcus)
Projected from a reference pathway through KEGG orthologs, so not all of it need apply to this organism.
Class: Metabolism > Metabolism of cofactors and vitamins

## Riboflavin biosynthesis, plants and bacteria, GTP => riboflavin/FMN/FAD (module M00125, complete in this genome)
1) GTP => 2,5-Diamino-6-(5-phospho-D-ribosylamino)pyrimidin-4(3H)-one. GTP + 4 H2O <=> Formate + 2,5-Diamino-6-(5-phospho-D-ribosylamino)pyrimidin-4(3H)-one + 2 Orthophosphate (R00425, EC 3.5.4.25). Catalysed by 3,4-dihydroxy 2-butanone 4-phosphate synthase / GTP cyclohydrolase II: ribA (GALLO_0694).
2) 2,5-Diamino-6-(5-phospho-D-ribosylamino)pyrimidin-4(3H)-one => 5-Amino-6-(5'-phosphoribosylamino)uracil. 2,5-Diamino-6-(5-phospho-D-ribosylamino)pyrimidin-4(3H)-one + H2O <=> 5-Amino-6-(5'-phosphoribosylamino)uracil + Ammonia (R03459, EC 3.5.4.26). Catalysed by diaminohydroxyphosphoribosylaminopyrimidine deaminase / 5-amino-6-(5-phosphoribosylamino)uracil reductase: ribD (GALLO_0692).
3) 5-Amino-6-(5'-phosphoribosylamino)uracil => 5-Amino-6-(5'-phospho-D-ribitylamino)uracil. 5-Amino-6-(5'-phospho-D-ribitylamino)uracil + NADP+ <=> 5-Amino-6-(5'-phosphoribosylamino)uracil + NADPH + H+ (R03458, EC 1.1.1.193). Catalysed by diaminohydroxyphosphoribosylaminopyrimidine deaminase / 5-amino-6-(5-phosphoribosylamino)uracil reductase: ribD.
4) 5-Amino-6-(5'-phospho-D-ribitylamino)uracil => 5-Amino-6-(1-D-ribitylamino)uracil. 5-Amino-6-(5'-phospho-D-ribitylamino)uracil + H2O <=> 5-Amino-6-(1-D-ribitylamino)uracil + Orthophosphate (R07280, EC 3.1.3.104). Catalysed by 5-amino-6-(5-phospho-D-ribitylamino)uracil phosphatase: GALLO_0351.
5) New starting compound: D-Ribulose 5-phosphate => L-3,4-Dihydroxybutan-2-one 4-phosphate. D-Ribulose 5-phosphate <=> L-3,4-Dihydroxybutan-2-one 4-phosphate + Formate (R07281, EC 4.1.99.12). Catalysed by 3,4-dihydroxy 2-butanone 4-phosphate synthase / GTP cyclohydrolase II: ribA.
6) 5-Amino-6-(1-D-ribitylamino)uracil + L-3,4-Dihydroxybutan-2-one 4-phosphate => 6,7-Dimethyl-8-(D-ribityl)lumazine. 5-Amino-6-(1-D-ribitylamino)uracil + L-3,4-Dihydroxybutan-2-one 4-phosphate <=> 6,7-Dimethyl-8-(D-ribityl)lumazine + 2 H2O + Orthophosphate (R04457, EC 2.5.1.78). Catalysed by 6,7-dimethyl-8-ribityllumazine synthase: ribH (GALLO_0695).
7) 6,7-Dimethyl-8-(D-ribityl)lumazine => Riboflavin. 2 6,7-Dimethyl-8-(D-ribityl)lumazine <=> Riboflavin + 5-Amino-6-(1-D-ribitylamino)uracil (R00066, EC 2.5.1.9). Catalysed by riboflavin synthase: ribE (GALLO_0693).
8) Riboflavin => FMN. ATP + Riboflavin <=> ADP + FMN (R00549, EC 2.7.1.26). Catalysed by riboflavin kinase / FMN adenylyltransferase: ribF (GALLO_1160).
9) FMN => FAD. ATP + FMN <=> Diphosphate + FAD (R00161, EC 2.7.7.2). Catalysed by riboflavin kinase / FMN adenylyltransferase: ribF.

## Further reactions
  Dimethylallyl diphosphate => Dimethylallyl phosphate. Dimethylallyl diphosphate + H2O <=> Dimethylallyl phosphate + Orthophosphate (R12896, EC 3.6.1.-). Catalysed by ADP-ribose diphosphatase: nudF (GALLO_1721).
  Prenol => Dimethylallyl phosphate. Prenol + ATP <=> Dimethylallyl phosphate + ADP (R12897, EC 2.7.1.-). Catalysed by hydroxyethylthiazole kinase: thiM (GALLO_1179).

## Modules complete in this genome
  Riboflavin biosynthesis, plants and bacteria, GTP => riboflavin/FMN/FAD (M00125)
